Phosphonate and phosphinate metabolism - Polaromonas sp. JS666
KEGG pathway pol00440
Organism: Polaromonas sp. JS666 (Prokaryotes > Bacteria > Betaproteobacteria > Polaromonas)
The steps and any description are KEGG's general ones. This genome's genes are matched to them by orthology.
Class: Metabolism > Metabolism of other amino acids

[Reactions]
* Phosphonoacetaldehyde => Phosphonoacetate. Phosphonoacetaldehyde + NAD+ + H2O <=> Phosphonoacetate + NADH + H+ (R04251, EC 1.2.1.-). Catalysed by phosphonoacetaldehyde dehydrogenase: Bpro_3221, Bpro_4691.
* Phosphonoacetate => Acetate. Phosphonoacetate + H2O <=> Acetate + Orthophosphate (R00318, EC 3.11.1.2). Catalysed by phosphonoacetate hydrolase: Bpro_4692, Bpro_3220.
* 2-Aminoethylphosphonate => Phosphonoacetaldehyde. 2-Aminoethylphosphonate + Pyruvate <=> Phosphonoacetaldehyde + L-Alanine (R04152, EC 2.6.1.37). Catalysed by 2-aminoethylphosphonate-pyruvate transaminase: Bpro_4697, Bpro_3216.
